One subsystem of Tetrapisispora_phaffii (Yeast-Species-GEMs, models), a genome-scale metabolic model of Tetrapisispora phaffii: 24 reactions and 2 genes.

1. PI 4-P 5-kinase (1-16:0, 2-16:1), nucleus, EC 2.7.1.68
   ATP + 1-phosphatidyl-1D-myo-inositol 4-phosphate (1-16:0, 2-16:1) → ADP + H+ + 1-phosphatidyl-1D-myo-inositol 4,5-bisphosphate (1-16:0, 2-16:1)  (nucleus)
   Genes: MSS4 [G8BZY3_TETPH]

2. PI 4-P 5-kinase (1-16:1, 2-16:1), nucleus, EC 2.7.1.68
   ATP + 1-phosphatidyl-1D-myo-inositol 4-phosphate (1-16:1, 2-16:1) → ADP + H+ + 1-phosphatidyl-1D-myo-inositol 4,5-bisphosphate (1-16:1, 2-16:1)  (nucleus)
   Genes: MSS4 [G8BZY3_TETPH]

3. PI 4-P 5-kinase (1-18:0, 2-16:1), nucleus, EC 2.7.1.68
   ATP + 1-phosphatidyl-1D-myo-inositol 4-phosphate (1-18:0, 2-16:1) → ADP + H+ + 1-phosphatidyl-1D-myo-inositol 4,5-bisphosphate (1-18:0, 2-16:1)  (nucleus)
   Genes: MSS4 [G8BZY3_TETPH]

4. PI 4-P 5-kinase (1-18:1, 2-16:1), nucleus, EC 2.7.1.68
   ATP + 1-phosphatidyl-1D-myo-inositol 4-phosphate (1-18:1, 2-16:1) → ADP + H+ + 1-phosphatidyl-1D-myo-inositol 4,5-bisphosphate (1-18:1, 2-16:1)  (nucleus)
   Genes: MSS4 [G8BZY3_TETPH]

5. PI 4-P 5-kinase (1-16:0, 2-18:1), nucleus, EC 2.7.1.68
   ATP + 1-phosphatidyl-1D-myo-inositol 4-phosphate (1-16:0, 2-18:1) → ADP + H+ + 1-phosphatidyl-1D-myo-inositol 4,5-bisphosphate (1-16:0, 2-18:1)  (nucleus)
   Genes: MSS4 [G8BZY3_TETPH]

6. PI 4-P 5-kinase (1-16:1, 2-18:1), nucleus, EC 2.7.1.68
   ATP + 1-phosphatidyl-1D-myo-inositol 4-phosphate (1-16:1, 2-18:1) → ADP + H+ + 1-phosphatidyl-1D-myo-inositol 4,5-bisphosphate (1-16:1, 2-18:1)  (nucleus)
   Genes: MSS4 [G8BZY3_TETPH]

7. PI 4-P 5-kinase (1-18:0, 2-18:1), nucleus, EC 2.7.1.68
   ATP + 1-phosphatidyl-1D-myo-inositol 4-phosphate (1-18:0, 2-18:1) → ADP + H+ + 1-phosphatidyl-1D-myo-inositol 4,5-bisphosphate (1-18:0, 2-18:1)  (nucleus)
   Genes: MSS4 [G8BZY3_TETPH]

8. PI 4-P 5-kinase (1-18:1, 2-18:1), nucleus, EC 2.7.1.68
   ATP + 1-phosphatidyl-1D-myo-inositol 4-phosphate (1-18:1, 2-18:1) → ADP + H+ + 1-phosphatidyl-1D-myo-inositol 4,5-bisphosphate (1-18:1, 2-18:1)  (nucleus)
   Genes: MSS4 [G8BZY3_TETPH]

9. PI 4-P 5-kinase (1-16:0, 2-16:1), cell envelope, EC 2.7.1.68
   ATP + 1-phosphatidyl-1D-myo-inositol 4-phosphate (1-16:0, 2-16:1) → H+ + ADP + 1-phosphatidyl-1D-myo-inositol 4,5-bisphosphate (1-16:0, 2-16:1)  (cell envelope)
   Genes: MSS4 [G8BZY3_TETPH]

10. PI 4-P 5-kinase (1-16:1, 2-16:1), cell envelope, EC 2.7.1.68
   ATP + 1-phosphatidyl-1D-myo-inositol 4-phosphate (1-16:1, 2-16:1) → H+ + ADP + 1-phosphatidyl-1D-myo-inositol 4,5-bisphosphate (1-16:1, 2-16:1)  (cell envelope)
   Genes: MSS4 [G8BZY3_TETPH]

11. PI 4-P 5-kinase (1-18:0, 2-16:1), cell envelope, EC 2.7.1.68
   ATP + 1-phosphatidyl-1D-myo-inositol 4-phosphate (1-18:0, 2-16:1) → H+ + ADP + 1-phosphatidyl-1D-myo-inositol 4,5-bisphosphate (1-18:0, 2-16:1)  (cell envelope)
   Genes: MSS4 [G8BZY3_TETPH]

12. PI 4-P 5-kinase (1-18:1, 2-16:1), cell envelope, EC 2.7.1.68
   ATP + 1-phosphatidyl-1D-myo-inositol 4-phosphate (1-18:1, 2-16:1) → H+ + ADP + 1-phosphatidyl-1D-myo-inositol 4,5-bisphosphate (1-18:1, 2-16:1)  (cell envelope)
   Genes: MSS4 [G8BZY3_TETPH]

13. PI 4-P 5-kinase (1-16:0, 2-18:1), cell envelope, EC 2.7.1.68
   ATP + 1-phosphatidyl-1D-myo-inositol 4-phosphate (1-16:0, 2-18:1) → H+ + ADP + 1-phosphatidyl-1D-myo-inositol 4,5-bisphosphate (1-16:0, 2-18:1)  (cell envelope)
   Genes: MSS4 [G8BZY3_TETPH]

14. PI 4-P 5-kinase (1-16:1, 2-18:1), cell envelope, EC 2.7.1.68
   ATP + 1-phosphatidyl-1D-myo-inositol 4-phosphate (1-16:1, 2-18:1) → H+ + ADP + 1-phosphatidyl-1D-myo-inositol 4,5-bisphosphate (1-16:1, 2-18:1)  (cell envelope)
   Genes: MSS4 [G8BZY3_TETPH]

15. PI 4-P 5-kinase (1-18:0, 2-18:1), cell envelope, EC 2.7.1.68
   ATP + 1-phosphatidyl-1D-myo-inositol 4-phosphate (1-18:0, 2-18:1) → H+ + ADP + 1-phosphatidyl-1D-myo-inositol 4,5-bisphosphate (1-18:0, 2-18:1)  (cell envelope)
   Genes: MSS4 [G8BZY3_TETPH]

16. PI 4-P 5-kinase (1-18:1, 2-18:1), cell envelope, EC 2.7.1.68
   ATP + 1-phosphatidyl-1D-myo-inositol 4-phosphate (1-18:1, 2-18:1) → H+ + ADP + 1-phosphatidyl-1D-myo-inositol 4,5-bisphosphate (1-18:1, 2-18:1)  (cell envelope)
   Genes: MSS4 [G8BZY3_TETPH]

17. PC phospholipase D (1-16:0, 2-16:1), cell envelope, EC 3.1.4.4
   phosphatidylcholine (1-16:0, 2-16:1) + H2O → choline + H+ + phosphatidate (1-16:0, 2-16:1)  (cell envelope)
   Genes: SPO14 [G8BXF7_TETPH]

18. PC phospholipase D (1-16:1, 2-16:1), cell envelope, EC 3.1.4.4
   H2O + phosphatidylcholine (1-16:1, 2-16:1) → choline + H+ + phosphatidate (1-16:1, 2-16:1)  (cell envelope)
   Genes: SPO14 [G8BXF7_TETPH]

19. PC phospholipase D (1-18:0, 2-16:1), cell envelope, EC 3.1.4.4
   H2O + phosphatidylcholine (1-18:0, 2-16:1) → choline + H+ + phosphatidate (1-18:0, 2-16:1)  (cell envelope)
   Genes: SPO14 [G8BXF7_TETPH]

20. PC phospholipase D (1-18:1, 2-16:1), cell envelope, EC 3.1.4.4
   H2O + phosphatidylcholine (1-18:1, 2-16:1) → choline + H+ + phosphatidate (1-18:1, 2-16:1)  (cell envelope)
   Genes: SPO14 [G8BXF7_TETPH]

21. PC phospholipase D (1-16:0, 2-18:1), cell envelope, EC 3.1.4.4
   H2O + phosphatidylcholine (1-16:0, 2-18:1) → choline + H+ + phosphatidate (1-16:0, 2-18:1)  (cell envelope)
   Genes: SPO14 [G8BXF7_TETPH]

22. PC phospholipase D (1-16:1, 2-18:1), cell envelope, EC 3.1.4.4
   H2O + phosphatidylcholine (1-16:1, 2-18:1) → choline + H+ + phosphatidate (1-16:1, 2-18:1)  (cell envelope)
   Genes: SPO14 [G8BXF7_TETPH]

23. PC phospholipase D (1-18:0, 2-18:1), cell envelope, EC 3.1.4.4
   H2O + phosphatidylcholine (1-18:0, 2-18:1) → choline + H+ + phosphatidate (1-18:0, 2-18:1)  (cell envelope)
   Genes: SPO14 [G8BXF7_TETPH]

24. PC phospholipase D (1-18:1, 2-18:1), cell envelope, EC 3.1.4.4
   H2O + phosphatidylcholine (1-18:1, 2-18:1) → choline + H+ + phosphatidate (1-18:1, 2-18:1)  (cell envelope)
   Genes: SPO14 [G8BXF7_TETPH]

Subsystem: Endocytosis